Chromatin organisation > nucleosome remodeling > other chromatin remodeling activities
Malus domestica, MapMan bin assignment (PLAZA 5.0)

Identifier: 12.4.8
Parent bin: Chromatin organisation > nucleosome remodeling
Child terms with annotated genes: Chromatin organisation > nucleosome remodeling > other chromatin remodeling activities > Rad54-like group (3); Chromatin organisation > nucleosome remodeling > other chromatin remodeling activities > SSO1653-like group (8); Chromatin organisation > nucleosome remodeling > other chromatin remodeling activities > Rad5/16-like group (10); Chromatin organisation > nucleosome remodeling > other chromatin remodeling activities > SMARCAL1-like group (2)

Chromatin organisation > nucleosome remodeling > other chromatin remodeling activities > Rad54-like group (3):
MD00G1149200, MD04G1232200, MD05G1079700

Chromatin organisation > nucleosome remodeling > other chromatin remodeling activities > SSO1653-like group (8):
MD01G1169300, MD02G1288500, MD03G1000900, MD05G1194600, MD07G1038300, MD11G1000100, MD15G1135700, MD17G1236900

Chromatin organisation > nucleosome remodeling > other chromatin remodeling activities > Rad5/16-like group (10):
MD00G1127300, MD00G1159900, MD00G1160000, MD05G1322200, MD10G1300200, MD13G1002000, MD15G1139300, MD16G1213200, MD17G1018000, MD17G1098500

Chromatin organisation > nucleosome remodeling > other chromatin remodeling activities > SMARCAL1-like group (2):
- MD14G1208200
- MD16G1134000
